Menaquinone biosynthesis in Novosphingobium marinum

Class: Quinol/quinone metabolism. Proteins placed by automatic annotation (unreviewed entries).

Sub-pathway: menaquinol from 1,4-dihydroxy-2-naphthoate
Step 2 of 2: demethylmenaquinone methyltransferase (EC 2.1.1.163); 2-methoxy-6-polyprenyl-1,4-benzoquinol methylase (EC 2.1.1.201). Genes: ubiE (FHS75_001387, A0A7Y9XXS1)
  a 2-demethylmenaquinol + S-adenosyl-L-methionine = a menaquinol + S-adenosyl-L-homocysteine + H(+) [RHEA:42640]
  a 2-methoxy-6-(all-trans-polyprenyl)benzene-1,4-diol + S-adenosyl-L-methionine = a 5-methoxy-2-methyl-3-(all-trans-polyprenyl)benzene-1,4-diol + S-adenosyl-L-homocysteine + H(+) [RHEA:28286]
